One subsystem of EMBL GEMs Paraglaciecola arctica BSs20135, a genome-scale metabolic model of Paraglaciecola arctica BSs20135: 3 reactions and 3 genes.
The model file names no subsystems; reactions are grouped by the subsystem or pathway that their identifiers have in BiGG, VMH, KEGG or MetaCyc, so a group may be only a fragment of its pathway.

1. Adenylate kinase
   CMP + CTP <-> 2 CDP  (cytosol)
   Genes: WP_007620958.1

2. Adenylate kinase
   CTP + DCMP <-> CDP + DCDP  (cytosol)
   Genes: WP_007620958.1

3. Sulfate adenylyltransferase, EC 2.7.7.4
   ATP + H+ + Sulfate -> Adenosine 5'-phosphosulfate + Diphosphate  (cytosol)
   Genes: WP_007619117.1 and WP_007619120.1

Subsystem: Nucleotides